One subsystem of EMBL GEMs Streptomyces alboflavus MDJK44, a genome-scale metabolic model of Streptomyces alboflavus MDJK44: 4 reactions and 7 genes.
The model file names no subsystems; reactions are grouped by the subsystem or pathway that their identifiers have in BiGG, VMH, KEGG or MetaCyc, so a group may be only a fragment of its pathway.

- ATP + L-Glutamate + Ammonium -> ADP + L-Glutamine + H+ + Phosphate in the cytosol. Glutamine synthetase (EC 6.3.1.2), encoded by glnII.
- L-Glutamine + H2O -> L-Glutamate + Ammonium in the cytosol. Glutaminase (EC 6.3.5.5), encoded by WP_030356383.1 or WP_087883333.1.
- L-Glutamate + H2O + NAD+ -> 2-Oxoglutarate + H+ + NADH + Ammonium in the cytosol. Glutamate dehydrogenase  NAD (EC 1.4.1.4), encoded by WP_087884361.1 or WP_087887971.1.
- 2-Oxoglutarate + L-Glutamine + H+ + NADPH -> 2 L-Glutamate + NADP+ in the cytosol. Glutamate synthase (NADPH) (EC 1.4.1.13), encoded by WP_087883689.1 and WP_087883690.1.

Subsystem: Glutamate metabolism